Ascorbate and aldarate metabolism - Triticum urartu (red wild einkorn wheat)
KEGG pathway tua00053
Organism: Triticum urartu (red wild einkorn wheat) (Eukaryotes > Plants > Monocots > Grass family)
Projected from a reference pathway through KEGG orthologs, so not all of it need apply to this organism.
Class: Metabolism > Carbohydrate metabolism

[Ascorbate biosynthesis, plants, fructose-6P => ascorbate (module M00114, complete in this genome)]
1. D-Fructose 6-phosphate => D-Mannose 6-phosphate. D-Mannose 6-phosphate <=> D-Fructose 6-phosphate (R00772, EC 5.3.1.8). Catalysed by mannose-6-phosphate isomerase: 125542444, 125551308, 125551310.
2. D-Mannose 6-phosphate <=> D-Mannose 1-phosphate (R01818, EC 5.4.2.8). Catalysed by phosphomannomutase: PMM (125540431).
3. D-Mannose 1-phosphate => GDP-mannose. GTP + D-Mannose 1-phosphate <=> Diphosphate + GDP-mannose (R00885, EC 2.7.7.13). Catalysed by mannose-1-phosphate guanylyltransferase: 125529346, 125545275, 125552547.
4. GDP-mannose <=> GDP-L-galactose (R00889, EC 5.1.3.18). Catalysed by GDP-D-mannose 3', 5'-epimerase: 125510022, 125529293.
5. GDP-L-galactose => beta-L-Galactose 1-phosphate. GDP-L-galactose + D-Mannose 1-phosphate <=> beta-L-Galactose 1-phosphate + GDP-mannose (R07678, EC 2.7.7.69). Catalysed by GDP-L-galactose phosphorylase: 125507808, 125508235, 125545487, 125550914.
6. beta-L-Galactose 1-phosphate => L-Galactose. beta-L-Galactose 1-phosphate + H2O <=> L-Galactose + Orthophosphate (R07674, EC 3.1.3.93). Catalysed by inositol-phosphate phosphatase / L-galactose 1-phosphate phosphatase: VTC4 (125551778); inositol-phosphate phosphatase / L-galactose 1-phosphate phosphatase / histidinol-phosphatase: IMPL2 (125543533).
7. L-Galactose => L-Galactono-1,4-lactone. L-Galactose + NAD+ <=> L-Galactono-1,4-lactone + NADH + H+ (R07675, EC 1.1.1.316). Catalysed by L-galactose dehydrogenase: 125529237.
8. L-Galactono-1,4-lactone => Ascorbate. L-Galactono-1,4-lactone + 2 Ferricytochrome c <=> Ascorbate + 2 Ferrocytochrome c + 2 H+ (R00640, EC 1.3.2.3). Catalysed by L-galactono-1,4-lactone dehydrogenase: GLDH (125508638).

[UDP-GlcA/GalA biosynthesis, UDP-Glc => UDP-GlcA => UDP-GalA (module M00999, complete in this genome)]
1. UDP-glucose => UDP-glucuronate. UDP-glucose + H2O + 2 NAD+ <=> UDP-glucuronate + 2 NADH + 2 H+ (R00286, EC 1.1.1.22). Catalysed by UDPglucose 6-dehydrogenase: 125510648, 125526750, 125551052, 125553531.
2. UDP-glucuronate <=> UDP-D-galacturonate (R01385, EC 5.1.3.6). Catalysed by UDP-glucuronate 4-epimerase: 125509921, GAE1 (125515060), 125522349, 125524302, 125552283, 125552284.

[UDP-GlcA biosynthesis, myo-inositol => GlcA => UDP-GlcA (module M00994, partly present)]
1. myo-Inositol => D-Glucuronate. Reaction R01184. No gene is listed for this step.
2. D-Glucuronate <=> D-Glucuronate 1-phosphate. ATP + D-Glucuronate <=> ADP + D-Glucuronate 1-phosphate (R01476, EC 2.7.1.43). Catalysed by glucuronokinase: 125512645, 125517361.
3. D-Glucuronate 1-phosphate => UDP-glucuronate. UTP + D-Glucuronate 1-phosphate <=> Diphosphate + UDP-glucuronate (R01381, EC 2.7.7.64). Catalysed by UDP-sugar pyrophosphorylase: USP (125519710).

[Further reactions]
  D-Glucuronate <=> L-Gulonate. L-Gulonate + NADP+ <=> D-Glucuronate + NADPH + H+ (R01481, EC 1.1.1.2). Catalysed by alcohol dehydrogenase (NADP+): 125520447, 125520464, 125520474, 125520482, 125520491, 125520499, 125520507, 125520742, 125520743, 125521432, 125526964, 125528874, 125529254, 125542853, 125545277, 125545279, 125545979.
  L-Gulono-1,4-lactone => L-xylo-Hexulonolactone. L-Gulono-1,4-lactone + Oxygen <=> L-xylo-Hexulonolactone + Hydrogen peroxide (R03184, EC 1.1.3.8). Catalysed by L-gulonolactone oxidase: 125506456, 125511676, 125516204, GULLO3 (125516306), 125521250, 125521998, 125523318, 125535264, 125535347, 125541072, 125554781, 125555883.
  D-Glucuronolactone <=> D-Glucarate. D-Glucuronolactone + NAD+ + 2 H2O <=> D-Glucarate + NADH + H+ (R02957, EC 1.2.1.3). Catalysed by aldehyde dehydrogenase (NAD+): 125508521, 125513904, 125513907, 125514471, 125525423, ALDH22A1 (125535556), 125539218, 125550836, 125550837; aldehyde dehydrogenase family 7 member A1: ALDH7B4 (125509339).
  2,5-Dioxopentanoate <=> 2-Oxoglutarate. 2,5-Dioxopentanoate + NADP+ + H2O <=> 2-Oxoglutarate + NADPH + H+ (R00264, EC 1.2.1.3). Catalysed by aldehyde dehydrogenase (NAD+): 125508521, 125513904, 125513907, 125514471, 125525423, ALDH22A1, 125539218, 125550836, 125550837.
  Ascorbate => Dehydroascorbate. Oxygen + 2 Ascorbate <=> 2 Dehydroascorbate + 2 H2O (R00068, EC 1.10.3.3). Catalysed by L-ascorbate oxidase: 125521674, 125536409, 125548762.
  Dehydroascorbate <=> Ascorbate. Dehydroascorbate + 2 Glutathione <=> Glutathione disulfide + Ascorbate (R01108, EC 1.8.5.1). Catalysed by glutathione dehydrogenase/transferase: DHAR3 (125519426), 125544581.
  Monodehydroascorbate => Ascorbate. NAD+ + 2 Ascorbate <=> NADH + 2 Monodehydroascorbate + H+ (R00095, EC 1.6.5.4). Catalysed by monodehydroascorbate reductase (NADH): MDAR6 (125524693), 125524802, 125550176.
  Ascorbate => Dehydroascorbate. Ascorbate + 2 Ferricytochrome c <=> Dehydroascorbate + 2 Ferrocytochrome c + 2 H+ (R07679, EC 1.3.2.3). Catalysed by L-galactono-1,4-lactone dehydrogenase: GLDH.
  Ascorbate => Monodehydroascorbate. 2 Ascorbate + Hydrogen peroxide <=> 2 Monodehydroascorbate + 2 H2O (R09540, EC 1.11.1.11). Catalysed by L-ascorbate peroxidase: 125508522, 125515615, APX3 (125519646), 125530284, 125535467, 125538321, 125552029.
  GDP-mannose <=> GDP-L-gulose (R07672, EC 5.1.3.18). Catalysed by GDP-D-mannose 3', 5'-epimerase: 125510022, 125529293.
  GDP-L-gulose <=> GDP-L-galactose (R07673, EC 5.1.3.-). Catalysed by GDP-D-mannose 3', 5'-epimerase: 125510022, 125529293.

[Modules complete in this genome]
  Ascorbate biosynthesis, plants, fructose-6P => ascorbate (M00114)
  UDP-GlcA/GalA biosynthesis, UDP-Glc => UDP-GlcA => UDP-GalA (M00999)
